Organism: Punica granatum
Source: MapMan bin assignment (PLAZA 5.0)

Uridylate kinase (3):
PGR004G0391, PGR042G2764, PGR119G0023

Plastidial UMP kinase (1):
PGR119G1905

MapMan bin: Nucleotide metabolism > pyrimidines > phosphotransfers
Identifier: 6.2.3
Parent bin: Nucleotide metabolism > pyrimidines
Child terms with annotated genes: Nucleotide metabolism > pyrimidines > phosphotransfers > uridylate kinase (3); Nucleotide metabolism > pyrimidines > phosphotransfers > plastidial UMP kinase (PUMPKIN) (1)
